Escherichia fergusonii EF20JDJ4045
==================================

Carbohydrate-active enzymes of this genome, by CAZy family (locus or protein name [GenBank protein]).
Taxonomy ID: 564
Lineage: cellular organisms; Bacteria; Pseudomonadati; Pseudomonadota; Gammaproteobacteria; Enterobacterales; Enterobacteriaceae; Escherichia
Glycoside Hydrolases (GH) in 44 proteins; GlycosylTransferases (GT) in 42 proteins; Carbohydrate Esterases (CE) in 5 proteins; Carbohydrate-Binding Modules (CBM) in 8 proteins

GH1 (4): LNN29_15810 [UEX70689.1]; LNN29_20535 (AscB) [UEX71549.1]; LNN29_10615 (BglA) [UEX73639.1]; LNN29_15500 (BglB) [UEX70633.1]
GH2 (1): LNN29_09865 [UEX73506.1]
GH3 (2): LNN29_05695 (NagZ) [UEX72783.1]; LNN29_07750 (BglX) [UEX73127.1]
GH4 (2): LNN29_03260 (CelF) [UEX72396.1]; LNN29_15710 [UEX70670.1]
GH8 (1): LNN29_14280 (BcsZ) [UEX70423.1]
GH13 (3): LNN29_14535 (MalS) [UEX73818.1]; LNN29_18070 (TreC) [UEX71102.1]; LNN29_04845 [UEX72648.1]
GH23 (6): LNN29_23330 [UEX74171.1]; LNN29_16995 [UEX70902.1]; LNN29_10950 (MltC) [UEX73790.1]; LNN29_05390 (EmtA) [UEX72738.1]; LNN29_18770 (SltY) [UEX71221.1]; LNN29_21530 (MltF) [UEX71719.1]
GH23+CBM50+CBM50 (1): LNN29_19970 (MltD) [UEX71446.1]
GH24 (3): LNN29_23875 [UEX74154.1]; LNN29_07290 (RrrD) [UEX73046.1]; LNN29_18605 [UEX71196.1]
GH25 (1): LNN29_07600 [UEX73101.1]
GH31 (1): LNN29_15860 (YicI) [UEX70697.1]
GH37 (2): LNN29_05375 [UEX72735.1]; LNN29_14185 [UEX70404.1]
GH38 (1): LNN29_08520 (MngB) [UEX73262.1]
GH73 (1): LNN29_05815 (FlgJ) [UEX72805.1]
GH77 (1): LNN29_13635 (MalQ) [UEX70306.1]
GH102 (1): LNN29_20060 (MltA) [UEX71458.1]
GH103 (1): LNN29_20585 (MltB) [UEX71558.1]
GH104 (2): LNN29_21045 [UEX71641.1]; LNN29_01765 [UEX72140.1]
GH186 (2): LNN29_05965 (MdoG) [UEX73747.1]; LNN29_04085 [UEX72524.1]
GHnc (4): LNN29_24810 [UEX74334.1]; LNN29_24730 [UEX74318.1]; LNN29_14530 [UEX70468.1]; LNN29_05740 (YceG) [UEX72790.1]
GT2 (9): LNN29_06960 (WcaA) [UEX72987.1]; LNN29_14290 (BcsA) [UEX70425.1]; LNN29_05960 (MdoH) [UEX72831.1]; LNN29_06095 (PgaC) [UEX72851.1]; LNN29_01015 (ArnC) [UEX72008.1]; LNN29_14730 [UEX70507.1]; LNN29_06940 (WcaE) [UEX72983.1]; LNN29_14005 [UEX70374.1]; LNN29_06830 [UEX72964.1]
GT4 (7): LNN29_15990 (RfaG) [UEX70723.1]; LNN29_16030 [UEX70729.1]; LNN29_16005 (WaaB) [UEX70725.1]; LNN29_06915 (WcaI) [UEX72979.1]; LNN29_06820 (fragment) [UEX73759.1]; LNN29_06825 (fragment) [UEX72963.1]; LNN29_06885 (WcaL) [UEX72973.1]
GT5 (1): LNN29_13740 (GlgA) [UEX70325.1]
GT8 (1): LNN29_16010 (WaaO) [UEX70726.1]
GT9 (3): LNN29_16045 (RfaF) [UEX70732.1]; LNN29_16040 (RfaC) [UEX70731.1]; LNN29_15985 (RfaQ) [UEX70722.1]
GT19 (1): LNN29_19820 (LpxB) [UEX71422.1]
GT20 (1): LNN29_02265 (OtsA) [UEX72227.1]
GT26 (1): LNN29_15135 (RffM) [UEX70572.1]
GT28 (1): LNN29_19365 (MurG) [UEX71335.1]
GT30 (1): LNN29_15980 (WaaA) [UEX70721.1]
GT35 (2): LNN29_13640 (MalP) [UEX70307.1]; LNN29_13735 (GlgP) [UEX70324.1]
GT51 (4): LNN29_19655 (MrcB) [UEX71391.1]; LNN29_21960 (PbpC) [UEX71798.1]; LNN29_12680 (MtgA) [UEX70130.1]; LNN29_13520 (MrcA) [UEX70284.1]
GT56 (1): LNN29_15145 (RffT) [UEX70574.1]
GT73 (1): LNN29_16025 (WaaZ) [UEX70728.1]
GT119 (2): LNN29_19360 (FtsW) [UEX71334.1]; LNN29_09020 (MrdB) [UEX73348.1]
GT120 (1): LNN29_15140 (WzyE) [UEX70573.1]
GT121 (1): LNN29_16035 (RfaL) [UEX70730.1]
GT122 (1): LNN29_06840 [UEX72966.1]
GTnc (3): LNN29_06950 (WcaC) [UEX72985.1]; LNN29_06835 [UEX72965.1]; LNN29_10430 (NrfB) [UEX73606.1]
CE4+GH153 (1): LNN29_06090 (PgaB) [UEX72850.1]
CE8 (1): LNN29_08335 [UEX73234.1]
CE9 (2): LNN29_18245 (NagA) [UEX71134.1]; LNN29_08820 (NagA) [UEX73315.1]
CE11 (1): LNN29_19395 (LpxC) [UEX71341.1]
CBM34+GH13 (1): LNN29_09700 (MalZ) [UEX73476.1]
CBM48+GH13 (2): LNN29_13750 (GlgX) [UEX70327.1]; LNN29_13755 (GlgB) [UEX70328.1]
CBM50 (4): LNN29_20365 (NlpD) [UEX71515.1]; LNN29_02710 (MepM) [UEX72303.1]; LNN29_20785 (KbP) [UEX71590.1]; LNN29_10470 [UEX73611.1]